MapMan bin: Cellular respiration > tricarboxylic acid cycle > succinate dehydrogenase complex
Species: Oryza alta
Database: MapMan bin assignment (PLAZA 5.0)
Identifier: 2.3.6
Parent bin: Cellular respiration > tricarboxylic acid cycle
Child terms with annotated genes: Cellular respiration > tricarboxylic acid cycle > succinate dehydrogenase complex > components (21); Cellular respiration > tricarboxylic acid cycle > succinate dehydrogenase complex > assembly (6)

Cellular respiration > tricarboxylic acid cycle > succinate dehydrogenase complex > components (21):
GWHGAZTO006828 GWHGAZTO011362 GWHGAZTO016333 GWHGAZTO025619 GWHGAZTO029507 GWHGAZTO034482 GWHGAZTO036694 GWHGAZTO041943 GWHGAZTO046417 GWHGAZTO046491 GWHGAZTO051066 GWHGAZTO051145 GWHGAZTO068064 GWHGAZTO079205 GWHGAZTO083393 GWHGAZTO085601 GWHGAZTO089650 GWHGAZTO093338 GWHGAZTO093390 GWHGAZTO097506 GWHGAZTO097609

Cellular respiration > tricarboxylic acid cycle > succinate dehydrogenase complex > assembly (6):
- GWHGAZTO012237
- GWHGAZTO031497
- GWHGAZTO037021
- GWHGAZTO045538
- GWHGAZTO064270
- GWHGAZTO085889
